Organism: Vaccinium macrocarpon
Source: MapMan bin assignment (PLAZA 5.0)

Genes assigned to this bin (1):
- vmacro09212

MapMan bin: Vesicle trafficking > Golgi-ER retrograde trafficking > vesicle tethering > DSL1 tethering complex > component MIP3
Identifier: 22.2.3.2.4
Parent bin: Vesicle trafficking > Golgi-ER retrograde trafficking > vesicle tethering > DSL1 tethering complex
